AGORA2 Prevotellaceae bacterium Marseille P2826: Transport, periplasmatic
Organism: Prevotellaceae bacterium Marseille P2826
141 reactions.
Reactions are grouped by the subsystem they have in other AGORA2 strains.

1. 1,2-Diacyl-sn-glycerol (dioctadecanoyl, n-C18:0) diffusion extracellular to periplasm (12DGR180tex)
   1,2-Diacyl-sn-glycerol (dioctadecanoyl, n-C18:0) [extracellular] <-> 1,2-Diacyl-sn-glycerol (dioctadecanoyl, n-C18:0) [periplasm]

2. 1,2 diacylglycerol transport (extracellular to cytoplasm, n-C18:0), periplasmatic (12DGR180tipp)
   1,2-Diacyl-sn-glycerol (dioctadecanoyl, n-C18:0) [periplasm] -> 1,2-Diacyl-sn-glycerol (dioctadecanoyl, n-C18:0) [cytoplasm]

3. acetate diffusion extracellular to periplasm (ACtex)
   Acetate [extracellular] <-> Acetate [periplasm]

4. acetate transporter, periplasmatic (ACtrpp)
   Acetate [periplasm] <-> Acetate [cytoplasm]

5. Adenine diffusion extracellular to periplasm (ADEtex)
   Adenine [extracellular] <-> Adenine [periplasm]

6. adenine transport in via proton symport, reversible, periplasmatic (ADEt2rpp)
   Adenine [periplasm] + proton [periplasm] <-> Adenine [cytoplasm] + proton [cytoplasm]

7. Adenosine diffusion extracellular to periplasm (ADNtex)
   Adenosine [extracellular] <-> Adenosine [periplasm]

8. Adenosine Transport Cnt3, periplasmatic (ADNCNT3tcpp)
   Adenosine [periplasm] + proton [periplasm] <-> Adenosine [cytoplasm] + proton [cytoplasm]

9. Adenosylcobalamin diffusion extracellular to periplasm (ADOCBLtex)
   Adenosylcobalamin [extracellular] <-> Adenosylcobalamin [periplasm]

10. Adenosylcobalamin transport via ABC system, periplasmatic (ADOCBLabcpp)
   Adenosylcobalamin [periplasm] + ATP [cytoplasm] + Water [cytoplasm] -> Adenosylcobalamin [cytoplasm] + ADP [cytoplasm] + proton [cytoplasm] + hydrogenphosphate [cytoplasm]

11. S-Adenosyl-L-homocysteine diffusion extracellular to periplasm (AHCYStex)
   S-Adenosyl-L-homocysteine [extracellular] <-> S-Adenosyl-L-homocysteine [periplasm]

12. Transport of S-adenosyl-L-homocysteine, secretion, periplasmatic (AHCYStspp)
   S-Adenosyl-L-homocysteine [cytoplasm] -> S-Adenosyl-L-homocysteine [periplasm]

13. L-arginine diffusion extracellular to periplasm (ARG_Ltex)
   L-arginine [extracellular] <-> L-arginine [periplasm]

14. L arginine transport in via proton symport, periplasmatic (ARGt2pp)
   L-arginine [periplasm] + proton [periplasm] -> L-arginine [cytoplasm] + proton [cytoplasm]

15. Biotin diffusion extracellular to periplasm (BTNtex)
   Biotin [extracellular] <-> Biotin [periplasm]

16. Biotin Reversible Transport via Proton Symport, periplasmatic (BTNt2pp)
   Biotin [periplasm] + proton [periplasm] <-> Biotin [cytoplasm] + proton [cytoplasm]

17. calcium(2+) diffusion extracellular to periplasm (CA2tex), EC 3.6.3.8
   calcium(2+) [extracellular] <-> calcium(2+) [periplasm]

18. Calcium transport via proton antiport, irreversible, periplasmatic (CAt4ipp)
   calcium(2+) [periplasm] + proton [cytoplasm] -> calcium(2+) [cytoplasm] + proton [periplasm]

19. Cob(I)alamin diffusion extracellular to periplasm (CBL1tex)
   Cob(I)alamin [extracellular] <-> Cob(I)alamin [periplasm]

20. Cob(1)alamin transport via ABC system, periplasmatic (CBL1abcpp), EC 3.6.3.33
   ATP [cytoplasm] + Cob(I)alamin [periplasm] + Water [cytoplasm] -> ADP [cytoplasm] + Cob(I)alamin [cytoplasm] + proton [cytoplasm] + hydrogenphosphate [cytoplasm]

21. cadmium transport out via ABC system, periplasmatic (CD2abc1pp)
   ATP [cytoplasm] + Cadmium [cytoplasm] + Water [cytoplasm] -> ADP [cytoplasm] + Cadmium [periplasm] + proton [cytoplasm] + hydrogenphosphate [cytoplasm]

22. Cadmium diffusion extracellular to periplasm (CD2tex)
   Cadmium [extracellular] <-> Cadmium [periplasm]

23. Chloride diffusion extracellular to periplasm (CLtex)
   Chloride [extracellular] <-> Chloride [periplasm]

24. Major Facilitator(MFS) TCDB:2.A.1.14.6, periplasmatic (r2137pp)
   Chloride [periplasm] <-> Chloride [cytoplasm]

25. carbon dioxide diffusion extracellular to periplasm (CO2tex)
   Carbon dioxide [extracellular] <-> Carbon dioxide [periplasm]

26. CO2 Transporter via Diffusion, periplasmatic (CO2tpp)
   Carbon dioxide [periplasm] <-> Carbon dioxide [cytoplasm]

27. Co2+ diffusion extracellular to periplasm (COBALT2tex)
   Co2+ [extracellular] <-> Co2+ [periplasm]

28. cobalt transport out via proton antiporter, periplasmatic (COBALTtpp)
   Co2+ [periplasm] + proton [cytoplasm] <-> Co2+ [cytoplasm] + proton [periplasm]

29. Cu2+ diffusion extracellular to periplasm (CU2tex)
   Cu2+ [extracellular] <-> Cu2+ [periplasm]

30. Copper transport via ABC system, periplasmatic (Cuabcpp)
   ATP [cytoplasm] + Cu2+ [periplasm] + Water [cytoplasm] -> ADP [cytoplasm] + Cu2+ [cytoplasm] + proton [cytoplasm] + hydrogenphosphate [cytoplasm]

31. Copper export via ATPase, periplasmatic (Cut1pp)
   ATP [cytoplasm] + Cu2+ [cytoplasm] + Water [cytoplasm] -> ADP [cytoplasm] + Cu2+ [periplasm] + proton [cytoplasm] + hydrogenphosphate [cytoplasm]

32. L-cysteine diffusion extracellular to periplasm (CYS_Ltex)
   L-cysteine [extracellular] <-> L-cysteine [periplasm]

33. L-cysteine reversible transport via proton symport, periplasmatic (CYSt2rpp)
   L-cysteine [periplasm] + proton [periplasm] <-> L-cysteine [cytoplasm] + proton [cytoplasm]

34. Cytidine diffusion extracellular to periplasm (CYTDtex)
   Cytidine [extracellular] <-> Cytidine [periplasm]

35. Cytidine Transport in via Proton Symport, Reversible, periplasmatic (CYTDt2rpp)
   Cytidine [periplasm] + proton [periplasm] <-> Cytidine [cytoplasm] + proton [cytoplasm]

36. 2-deoxyadenosine diffusion extracellular to periplasm (DAD_2tex)
   2-deoxyadenosine [extracellular] <-> 2-deoxyadenosine [periplasm]

37. deoxyadenosine transport in via proton symport reversible, periplasmatic (DADNt2rpp)
   2-deoxyadenosine [periplasm] + proton [periplasm] <-> 2-deoxyadenosine [cytoplasm] + proton [cytoplasm]

38. Deoxycytidine diffusion extracellular to periplasm (DCYTtex)
   Deoxycytidine [extracellular] <-> Deoxycytidine [periplasm]

39. deoxycytidine transport in via proton symport reversible, periplasmatic (DCYTt2rpp)
   Deoxycytidine [periplasm] + proton [periplasm] <-> Deoxycytidine [cytoplasm] + proton [cytoplasm]

40. laurate diffusion extracellular to periplasm (DDCAtex)
   laurate [extracellular] <-> laurate [periplasm]

41. Fatty acid (dodecanoate) transport via facilitated irreversible diffusion, periplasmatic (DDCAtpp)
   laurate [periplasm] <-> laurate [cytoplasm]

42. Deoxyguanosine diffusion extracellular to periplasm (DGSNtex)
   Deoxyguanosine [extracellular] <-> Deoxyguanosine [periplasm]

43. Deoxyguanosine transport via proton symport reversible, periplasmatic (DGSNt2rpp)
   Deoxyguanosine [periplasm] + proton [periplasm] <-> Deoxyguanosine [cytoplasm] + proton [cytoplasm]

44. Deoxyinosine diffusion extracellular to periplasm (DINtex)
   Deoxyinosine [extracellular] <-> Deoxyinosine [periplasm]

45. deoxyinosine transport in via proton symport, periplasmatic (DINSt2pp)
   Deoxyinosine [periplasm] + proton [periplasm] -> Deoxyinosine [cytoplasm] + proton [cytoplasm]

46. Deoxyuridine diffusion extracellular to periplasm (DURItex)
   Deoxyuridine [extracellular] <-> Deoxyuridine [periplasm]

47. deoxyuridine transport in via proton symport, periplasmatic (DURIt2pp)
   Deoxyuridine [periplasm] + proton [periplasm] -> Deoxyuridine [cytoplasm] + proton [cytoplasm]

48. Fe2+ diffusion extracellular to periplasm (FE2tex)
   Fe2+ [extracellular] <-> Fe2+ [periplasm]

49. Transport of Iron (Fe2+) , periplasmatic (FE2tpp)
   Fe2+ [periplasm] -> Fe2+ [cytoplasm]

50. Fe3+ diffusion extracellular to periplasm (FE3tex)
   Fe3+ [extracellular] <-> Fe3+ [periplasm]

51. iron (III) transport via ABC system, periplasmatic (FE3abcpp), EC 3.6.3.30
   ATP [cytoplasm] + Fe3+ [periplasm] + Water [cytoplasm] -> ADP [cytoplasm] + Fe3+ [cytoplasm] + proton [cytoplasm] + hydrogenphosphate [cytoplasm]

52. Formate diffusion extracellular to periplasm (FORtex)
   Formate [extracellular] <-> Formate [periplasm]

53. formate transport via diffusion, periplasmatic (FORtpp)
   Formate [periplasm] <-> Formate [cytoplasm]

54. OxalateFormate antiporter, periplasmatic (OXFOt4pp)
   Formate [cytoplasm] + oxalate(2-) [periplasm] <-> Formate [periplasm] + oxalate(2-) [cytoplasm]

55. L-fucose diffusion extracellular to periplasm (FUC_Ltex)
   L-fucose [extracellular] <-> L-fucose [periplasm]

56. L-fucose transport via proton symport, periplasmatic (FUCtpp)
   L-fucose [periplasm] + proton [periplasm] <-> L-fucose [cytoplasm] + proton [cytoplasm]

57. glycolaldehyde diffusion extracellular to periplasm (GCALDtex)
   glycolaldehyde [extracellular] <-> glycolaldehyde [periplasm]

58. Glycoaldehydye reversible transport, periplasmatic (GCALDtpp)
   glycolaldehyde [periplasm] <-> glycolaldehyde [cytoplasm]

59. D-glucose diffusion extracellular to periplasm (GLC_Dtex)
   D-glucose [extracellular] <-> D-glucose [periplasm]

60. D-glucose transport via PEP:Pyr PTS, periplasmatic (GLCptspp)
   D-glucose [periplasm] + Phosphoenolpyruvate [cytoplasm] -> D-Glucose 6-phosphate [cytoplasm] + Pyruvate [cytoplasm]

61. D-glucose transport in via proton symport, periplasmatic (GLCt2pp)
   D-glucose [periplasm] + proton [periplasm] -> D-glucose [cytoplasm] + proton [cytoplasm]

62. L-glutamate diffusion extracellular to periplasm (GLU_Ltex)
   L-glutamate [extracellular] <-> L-glutamate [periplasm]

63. L-glutamate transport via proton symport, reversible, periplasmatic (GLUt2rpp)
   L-glutamate [periplasm] + proton [periplasm] <-> L-glutamate [cytoplasm] + proton [cytoplasm]

64. Guanosine diffusion extracellular to periplasm (GSNtex)
   Guanosine [extracellular] <-> Guanosine [periplasm]

65. Guanosine Transport in via Proton Symport Reversible, periplasmatic (GSNt2rpp)
   Guanosine [periplasm] + proton [periplasm] <-> Guanosine [cytoplasm] + proton [cytoplasm]

66. Reduced glutathione diffusion extracellular to periplasm (GTHRDtex)
   Reduced glutathione [extracellular] <-> Reduced glutathione [periplasm]

67. glutathione transport, periplasmatic (GTHRDt2pp)
   Reduced glutathione [periplasm] -> Reduced glutathione [cytoplasm]

68. Water diffusion extracellular to periplasm (H2Otex)
   Water [extracellular] <-> Water [periplasm]

69. H2O Transport via Diffusion, periplasmatic (H2Otpp)
   Water [periplasm] <-> Water [cytoplasm]

70. Mercury (Hg+2) ABC transporter, periplasmatic (HG2abcpp)
   ATP [cytoplasm] + Water [cytoplasm] + Hg2+ [cytoplasm] -> ADP [cytoplasm] + proton [cytoplasm] + Hg2+ [periplasm] + hydrogenphosphate [cytoplasm]

71. Hg2+ diffusion extracellular to periplasm (HG2tex)
   Hg2+ [extracellular] <-> Hg2+ [periplasm]

72. L-histidine diffusion extracellular to periplasm (HIS_Ltex)
   L-histidine [extracellular] <-> L-histidine [periplasm]

73. L-histidine reversible transport via proton symport, periplasmatic (HISt2rpp)
   proton [periplasm] + L-histidine [periplasm] <-> proton [cytoplasm] + L-histidine [cytoplasm]

74. proton diffusion extracellular to periplasm (Htex)
   proton [extracellular] <-> proton [periplasm]

75. L-isoleucine diffusion extracellular to periplasm (ILE_Ltex)
   L-isoleucine [extracellular] <-> L-isoleucine [periplasm]

76. L-isoleucine reversible transport via proton symport, periplasmatic (ILEt2rpp)
   proton [periplasm] + L-isoleucine [periplasm] <-> proton [cytoplasm] + L-isoleucine [cytoplasm]

77. Inosine diffusion extracellular to periplasm (INStex)
   Inosine [extracellular] <-> Inosine [periplasm]

78. Inosine Transport in via Proton Symport, Reversible, periplasmatic (INSt2pp)
   proton [periplasm] + Inosine [periplasm] <-> proton [cytoplasm] + Inosine [cytoplasm]

79. potassium diffusion extracellular to periplasm (Ktex)
   potassium [extracellular] <-> potassium [periplasm]

80. potassium transport via uniport reversible (facilitated diffusion), periplasmatic (Kt1rpp)
   potassium [periplasm] <-> potassium [cytoplasm]

81. potassium irreversible transport  via proton symport, periplasmatic (Kt2pp)
   proton [periplasm] + potassium [periplasm] -> proton [cytoplasm] + potassium [cytoplasm]

82. D-lactate diffusion extracellular to periplasm (LAC_Dtex)
   D-lactate [extracellular] <-> D-lactate [periplasm]

83. D-Lactate Transport via Proton Symport, periplasmatic (D_LACt2pp)
   proton [periplasm] + D-lactate [periplasm] <-> proton [cytoplasm] + D-lactate [cytoplasm]

84. L-leucine diffusion extracellular to periplasm (LEU_Ltex)
   L-leucine [extracellular] <-> L-leucine [periplasm]

85. L-leucine reversible transport via proton symport, periplasmatic (LEUt2rpp)
   proton [periplasm] + L-leucine [periplasm] <-> proton [cytoplasm] + L-leucine [cytoplasm]

86. L-lysine diffusion extracellular to periplasm (LYS_Ltex)
   L-lysine [extracellular] <-> L-lysine [periplasm]

87. L-lysine transport out via proton antiport reversible, periplasmatic (LYSt3rpp)
   proton [periplasm] + L-lysine [cytoplasm] <-> proton [cytoplasm] + L-lysine [periplasm]

88. L-methionine diffusion extracellular to periplasm (MET_Ltex)
   L-methionine [extracellular] <-> L-methionine [periplasm]

89. L-methionine reversible transport via proton symport, periplasmatic (METt2rpp)
   proton [periplasm] + L-methionine [periplasm] <-> proton [cytoplasm] + L-methionine [cytoplasm]

90. magnesium diffusion extracellular to periplasm (MG2tex)
   magnesium [extracellular] <-> magnesium [periplasm]

91. magnesium transport via ABC system, periplasmatic (MG2abcpp)
   ATP [cytoplasm] + Water [cytoplasm] + magnesium [periplasm] -> ADP [cytoplasm] + proton [cytoplasm] + magnesium [cytoplasm] + hydrogenphosphate [cytoplasm]

92. Mn2+ diffusion extracellular to periplasm (MN2tex)
   Mn2+ [extracellular] <-> Mn2+ [periplasm]

93. manganese transport in via proton symport, periplasmatic (MNt2pp)
   proton [periplasm] + Mn2+ [periplasm] -> proton [cytoplasm] + Mn2+ [cytoplasm]

94. Sodium diffusion extracellular to periplasm (NA1tex)
   Sodium [extracellular] <-> Sodium [periplasm]

95. Nicotinate diffusion extracellular to periplasm (NACtex)
   Nicotinate [extracellular] <-> Nicotinate [periplasm]

96. Uptake of Nicotinic Acid , periplasmatic (NACUPpp)
   Nicotinate [periplasm] -> Nicotinate [cytoplasm]

97. Sodium Proton Antiporter (H:Na Is 1:1), periplasmatic (NAt3_1pp)
   proton [periplasm] + Sodium [cytoplasm] <-> proton [cytoplasm] + Sodium [periplasm]

98. Transport of Ammonium ion, periplasmatic (NH4tbpp)
   Ammonium [periplasm] <-> Ammonium [cytoplasm]

99. Ammonium diffusion extracellular to periplasm (NH4tex)
   Ammonium [extracellular] <-> Ammonium [periplasm]

100. O2 transport in via diffusion, periplasmatic (O2t5ipp)
   O2 [periplasm] -> O2 [cytoplasm]

101. O2 diffusion extracellular to periplasm (O2tex)
   O2 [extracellular] <-> O2 [periplasm]

102. oxalate(2-) diffusion extracellular to periplasm (OXAtex)
   oxalate(2-) [extracellular] <-> oxalate(2-) [periplasm]

103. Lead diffusion extracellular to periplasm (PBtex)
   Lead [extracellular] <-> Lead [periplasm]

104. Lead (Pb+2) ABC transporter, periplasmatic (PBtpp)
   ATP [cytoplasm] + Water [cytoplasm] + Lead [cytoplasm] -> ADP [cytoplasm] + proton [cytoplasm] + Lead [periplasm] + hydrogenphosphate [cytoplasm]

105. Protoheme diffusion extracellular to periplasm (PHEMEtex)
   Protoheme [extracellular] <-> Protoheme [periplasm]

106. Heme transport via ABC system, periplasmatic (HEMEtipp)
   ATP [cytoplasm] + Water [cytoplasm] + Protoheme [periplasm] -> ADP [cytoplasm] + proton [cytoplasm] + Protoheme [cytoplasm] + hydrogenphosphate [cytoplasm]

107. L-phenylalanine diffusion extracellular to periplasm (PHE_Ltex)
   L-phenylalanine [extracellular] <-> L-phenylalanine [periplasm]

108. L-phenylalanine reversible transport via proton symport, periplasmatic (PHEt2rpp)
   proton [periplasm] + L-phenylalanine [periplasm] <-> proton [cytoplasm] + L-phenylalanine [cytoplasm]

109. phosphate transport via ABC system, periplasmatic (PIabcpp)
   ATP [cytoplasm] + Water [cytoplasm] + hydrogenphosphate [periplasm] -> ADP [cytoplasm] + proton [cytoplasm] + 2 hydrogenphosphate [cytoplasm]

110. Transport of Orthophosphate, periplasmatic (PIt6bpp)
   proton [periplasm] + hydrogenphosphate [periplasm] <-> proton [cytoplasm] + hydrogenphosphate [cytoplasm]

111. hydrogenphosphate diffusion extracellular to periplasm (PItex)
   hydrogenphosphate [extracellular] <-> hydrogenphosphate [periplasm]

112. (R)-Pantothenate diffusion extracellular to periplasm (PNTO_Rtex)
   (R)-Pantothenate [extracellular] <-> (R)-Pantothenate [periplasm]

113. Pantothenate reversible transport via proton symport, periplasmatic (PNTOt2pp)
   proton [periplasm] + (R)-Pantothenate [periplasm] <-> proton [cytoplasm] + (R)-Pantothenate [cytoplasm]

114. Diphosphate export via proton symport, periplasmatic (PPIt2epp)
   proton [cytoplasm] + Diphosphate [cytoplasm] -> proton [periplasm] + Diphosphate [periplasm]

115. Diphosphate diffusion extracellular to periplasm (PPItex)
   Diphosphate [extracellular] <-> Diphosphate [periplasm]

116. L-proline diffusion extracellular to periplasm (PRO_Ltex)
   L-proline [extracellular] <-> L-proline [periplasm]

117. L-Proline Reversible Transport via Proton Symport, periplasmatic (PROt2rpp)
   proton [periplasm] + L-proline [periplasm] <-> proton [cytoplasm] + L-proline [cytoplasm]

118. Pyridoxal diffusion extracellular to periplasm (PYDXtex)
   Pyridoxal [extracellular] <-> Pyridoxal [periplasm]

119. Transport of Pyridoxal , periplasmatic (PYDXtrpp)
   Pyridoxal [periplasm] <-> Pyridoxal [cytoplasm]

120. Riboflavin diffusion extracellular to periplasm (RIBFLVtex)
   Riboflavin [extracellular] <-> Riboflavin [periplasm]

121. riboflavin transport in via proton symport reversible, periplasmatic (RIBFLVt2rpp)
   proton [periplasm] + Riboflavin [periplasm] <-> proton [cytoplasm] + Riboflavin [cytoplasm]

122. sulfate diffusion extracellular to periplasm (SO4tex)
   sulfate [extracellular] <-> sulfate [periplasm]

123. sulfate transport in via proton symport, periplasmatic (SO4t2pp)
   proton [periplasm] + sulfate [periplasm] <-> proton [cytoplasm] + sulfate [cytoplasm]

124. Succinate diffusion extracellular to periplasm (SUCCtex)
   Succinate [extracellular] <-> Succinate [periplasm]

125. succinate transport via proton symport, periplasmatic (SUCCt2rpp)
   proton [periplasm] + Succinate [periplasm] <-> proton [cytoplasm] + Succinate [cytoplasm]

126. Thiamin diffusion extracellular to periplasm (THMtex)
   Thiamin [extracellular] <-> Thiamin [periplasm]

127. Thiamine Transport in via Proton Antiport, periplasmatic (THMt3pp)
   proton [cytoplasm] + Thiamin [periplasm] <-> proton [periplasm] + Thiamin [cytoplasm]

128. L-threonine diffusion extracellular to periplasm (THR_Ltex)
   L-threonine [extracellular] <-> L-threonine [periplasm]

129. L-threonine reversible transport via proton symport, periplasmatic (THRt2rpp)
   proton [periplasm] + L-threonine [periplasm] <-> proton [cytoplasm] + L-threonine [cytoplasm]

130. Thymidine diffusion extracellular to periplasm (THYMDtex)
   Thymidine [extracellular] <-> Thymidine [periplasm]

131. Thymidine Transport in via Proton Symport Reversible, periplasmatic (THMDt2rpp)
   proton [periplasm] + Thymidine [periplasm] <-> proton [cytoplasm] + Thymidine [cytoplasm]

132. L-tryptophan diffusion extracellular to periplasm (TRP_Ltex)
   L-tryptophan [extracellular] <-> L-tryptophan [periplasm]

133. L-tryptophan reversible transport via proton symport, periplasmatic (TRPt2rpp)
   proton [periplasm] + L-tryptophan [periplasm] <-> proton [cytoplasm] + L-tryptophan [cytoplasm]

134. uracil diffusion extracellular to periplasm (URAtex)
   uracil [extracellular] <-> uracil [periplasm]

135. uracil transport in via proton symport, periplasmatic (URAt2pp)
   proton [periplasm] + uracil [periplasm] -> proton [cytoplasm] + uracil [cytoplasm]

136. Uridine diffusion extracellular to periplasm (URItex)
   Uridine [extracellular] <-> Uridine [periplasm]

137. Uridine Transport in via Proton Symport Reversible, periplasmatic (URIt2rpp)
   proton [periplasm] + Uridine [periplasm] <-> proton [cytoplasm] + Uridine [cytoplasm]

138. L-valine diffusion extracellular to periplasm (VAL_Ltex)
   L-valine [extracellular] <-> L-valine [periplasm]

139. L-valine reversible transport via proton symport, periplasmatic (VALt2rpp)
   proton [periplasm] + L-valine [periplasm] <-> proton [cytoplasm] + L-valine [cytoplasm]

140. Zinc diffusion extracellular to periplasm (ZN2tex)
   Zinc [extracellular] <-> Zinc [periplasm]

141. zinc transport via ABC system, periplasmatic (ZNabcpp), EC 3.6.3.5
   ATP [cytoplasm] + Water [cytoplasm] + Zinc [periplasm] -> ADP [cytoplasm] + proton [cytoplasm] + hydrogenphosphate [cytoplasm] + Zinc [cytoplasm]